Glycine, serine and threonine metabolism in unclassified Lachnospiraceae (metagenomic species pangenome msp_1478)
Subsystem of Gut microbiome atlas model msp_1478, a genome-scale metabolic model of unclassified Lachnospiraceae (metagenomic species pangenome msp_1478). It holds 14 reactions.
The model file names no subsystems; reactions are grouped by the subsystem or pathway that their identifiers have in BiGG, VMH, KEGG or MetaCyc, so a group may be only a fragment of its pathway.

- D-Serine => NH3 + Pyruvate in the cytosol. D-serine ammonia-lyase (EC 4.3.1.18), no gene assigned.
- CoA + L-2-Amino-acetoacetate => Acetyl-CoA + Glycine in the cytosol. Succinyl-CoA:glycine C-succinyl-transferase(decarboxylating) (EC 2.3.1.29, 2.3.1.37), no gene assigned.
- 2-Oxoglutarate + Glycine <=> L-Glutamate + Glyoxalate in the cytosol. Glycine:2-oxoglutarate aminotransferase (EC 2.6.1.4), no gene assigned.
- Glycine + Acetaldehyde => L-Threonine in the cytosol. L-Threonine acetaldehyde-lyase (EC 4.1.2.5), no gene assigned.
- H2O + Glycine + 5-10-Methylenetetrahydrofolate <=> L-Serine + Tetrahydrofolate in the cytosol. 5,10-Methylenetetrahydrofolate:glycine hydroxymethyltransferase (EC 2.1.2.1), no gene assigned.
- Tetrahydrofolate + S-Aminomethyldihydrolipoylprotein <=> NH3 + 5-10-Methylenetetrahydrofolate + Dihydrolipolprotein in the cytosol. S-aminomethyldihydrolipoylprotein:(6S)-tetrahydrofolate (EC 2.1.2.10), no gene assigned.
- Glycine + H+ + Lipoylprotein => CO2 + S-Aminomethyldihydrolipoylprotein in the cytosol. glycine:lipoylprotein oxidoreductase (decarboxylating and (EC 1.4.4.2), no gene assigned.
- ATP + L-Aspartate + H+ <=> ADP + 4-Phospho-L-aspartate in the cytosol. ATP:L-aspartate 4-phosphotransferase (EC 2.7.2.4), no gene assigned.
- NADP + Phosphate + L-Aspartate4-semialdehyde <=> NADPH + 4-Phospho-L-aspartate in the cytosol. L-Aspartate-4-semialdehyde:NADP+ oxidoreductase (phosphorylating) (EC 1.2.1.11), no gene assigned.
- H2O + O2 + Sarcosine => H2O2 + Glycine + Formaldehyde in the cytosol. Sarcosine:oxygen oxidoreductase (demethylating) (EC 1.5.3.1), no gene assigned.
- NADH + H+ + L-2-Amino-acetoacetate => NAD + L-Threonine in the cytosol. L-Threonine:NAD+ oxidoreductase (EC 1.1.1.103), no gene assigned.
- NADH + H+ + 3-Phosphonooxypyruvate => NAD + 3-Phosphoglycerate in the cytosol. 3-Phospho-D-glycerate:NAD+ 2-oxidoreductase (EC 1.1.1.95), no gene assigned.
- L-Allothreonine => Glycine + Acetaldehyde in the cytosol. L-Allothreonine acetaldehyde-lyase (EC 4.1.2.5), no gene assigned.
- H+ + L-2,4-Diaminobutyrate => CO2 + 1,3-Propanediamine in the cytosol. L-2,4-diaminobutanoate carboxy-lyase (EC 4.1.1.86), no gene assigned.